Organism: Sorghum bicolor
Source: MapMan bin assignment (PLAZA 5.0)

Genes assigned to this bin (3):
- LOC8070837 (DNA-directed RNA polymerase III subunit RPC4)
- LOC8078658 (DNA-directed RNA polymerase III subunit RPC4)
- Sobic.004G157500

MapMan bin: RNA biosynthesis > RNA polymerase III-dependent transcription > TFIIIf transcription factor heterodimer > large subunit
Identifier: 15.4.6.2
Parent bin: RNA biosynthesis > RNA polymerase III-dependent transcription > TFIIIf transcription factor heterodimer
